Organism: Petunia axillaris
Source: MapMan bin assignment (PLAZA 5.0)

Genes assigned to this bin (1):
- Peaxi162Scf00130g00019

MapMan bin: Protein homeostasis > ubiquitin-proteasome system > N-degron pathways > Arg/N-degron pathway > N-terminal modification > Nt-glutamine amidase (NTAQ)
Identifier: 19.2.1.2.1.3
Parent bin: Protein homeostasis > ubiquitin-proteasome system > N-degron pathways > Arg/N-degron pathway > N-terminal modification
